Organism: Marinomonas algicola SM1966, genome GCF_014805825.1 (Gammaproteobacteria); 8 of 8 orthologous groups of one pathway present.

- Zwf, Glucose-6-phosphate dehydrogenase (COG0364; EC 1.1.1.49): IEZ33_RS16250 (WP_191601061.1, 492 aa)
  D-glucose 6-phosphate + NADP(+) = 6-phospho-D-glucono-1,5-lactone + NADPH + H(+)
- Pgl, 6-phosphogluconolactonase (COG0363; EC 3.1.1.31): IEZ33_RS07015 (WP_191602975.1, 266 aa)
  6-phospho-D-glucono-1,5-lactone + H2O = 6-phospho-D-gluconate + H(+)
- Gnd, 6-phosphogluconate dehydrogenase (COG0362; EC 1.1.1.44): IEZ33_RS14550 (WP_191600752.1, 507 aa)
  6-phospho-D-gluconate + NADP(+) = D-ribulose 5-phosphate + CO2 + NADPH
- Rpe, Ribulose-5-phosphate 3-epimerase (COG0036; EC 5.1.3.1): IEZ33_RS16155 (WP_191601042.1, 224 aa)
  D-ribulose 5-phosphate = D-xylulose 5-phosphate
- RpiA, Ribose 5-phosphate isomerase A (COG0120; EC 5.3.1.6): IEZ33_RS02500 (WP_191603503.1, 224 aa)
  aldehydo-D-ribose 5-phosphate = D-ribulose 5-phosphate
- RpiB, Ribose 5-phosphate isomerase B (COG0698; EC 5.3.1.6): IEZ33_RS00675 (WP_191601836.1, 211 aa)
  aldehydo-D-ribose 5-phosphate = D-ribulose 5-phosphate
- TktA, Transketolase (COG0021; EC 2.2.1.1): IEZ33_RS18445 (WP_191601448.1, 664 aa)
  D-sedoheptulose 7-phosphate + D-glyceraldehyde 3-phosphate = aldehydo-D-ribose 5-phosphate + D-xylulose 5-phosphate
- TalB, Transaldolase (COG0176; EC 2.2.1.2): IEZ33_RS08730 (WP_191603269.1, 316 aa)
  D-sedoheptulose 7-phosphate + D-glyceraldehyde 3-phosphate = D-erythrose 4-phosphate + beta-D-fructose 6-phosphate

Pathway or system: Pentose phosphate pathway.
